Organism: Lactuca sativa
Source: MapMan bin assignment (PLAZA 5.0)

Genes assigned to this bin (1):
- Lsat_1_v5_gn_8_13041

MapMan bin: RNA processing > RNA modification > acetylation > tRNA/rRNA cytidine acetyltransferase
Identifier: 16.5.9.1
Parent bin: RNA processing > RNA modification > acetylation
